Pathway: Monobactam biosynthesis - Proteus terrae subsp. cibarius
KEGG pathway pcib00261
Organism: Proteus terrae subsp. cibarius (Prokaryotes > Bacteria > Enterobacteria > Proteus)
Derived from the reference map by orthology, which does not show that the pathway is active here.
Class: Metabolism > Biosynthesis of other secondary metabolites

## Reactions
  L-Aspartate => 4-Phospho-L-aspartate. ATP + L-Aspartate <=> ADP + 4-Phospho-L-aspartate (R00480, EC 2.7.2.4). Catalysed by aspartate kinase: lysC (F9282_17915); bifunctional aspartokinase / homoserine dehydrogenase 1: thrA (F9282_02830); bifunctional aspartokinase / homoserine dehydrogenase 2: F9282_00455.
  Sulfate => Adenylyl sulfate. ATP + Sulfate <=> Diphosphate + Adenylyl sulfate (R00529, EC 2.7.7.4). Catalysed by sulfate adenylyltransferase subunit 1: cysN (F9282_15080); sulfate adenylyltransferase subunit 2: cysD (F9282_15085).
  Pyruvate + L-Aspartate 4-semialdehyde => (2S,4S)-4-Hydroxy-2,3,4,5-tetrahydrodipicolinate. L-Aspartate 4-semialdehyde + Pyruvate <=> (2S,4S)-4-Hydroxy-2,3,4,5-tetrahydrodipicolinate + H2O (R10147, EC 4.3.3.7). Catalysed by 4-hydroxy-tetrahydrodipicolinate synthase: F9282_05345, dapA (F9282_11355), F9282_18785.
  (2S,4S)-4-Hydroxy-2,3,4,5-tetrahydrodipicolinate => 2,3,4,5-Tetrahydrodipicolinate. 2,3,4,5-Tetrahydrodipicolinate + NAD+ + H2O <=> (2S,4S)-4-Hydroxy-2,3,4,5-tetrahydrodipicolinate + NADH + H+ (R04198, EC 1.17.1.8). Catalysed by 4-hydroxy-tetrahydrodipicolinate reductase: dapB (F9282_02930).
  (2S,4S)-4-Hydroxy-2,3,4,5-tetrahydrodipicolinate => 2,3,4,5-Tetrahydrodipicolinate. 2,3,4,5-Tetrahydrodipicolinate + NADP+ + H2O <=> (2S,4S)-4-Hydroxy-2,3,4,5-tetrahydrodipicolinate + NADPH + H+ (R04199, EC 1.17.1.8). Catalysed by 4-hydroxy-tetrahydrodipicolinate reductase: dapB.

## Other genes on the map
  asd (F9282_00035): aspartate-semialdehyde dehydrogenase [K00133; EC 1.2.1.11]
